One subsystem of EMBL GEMs Streptomyces yerevanensis NRRL B 16943, a genome-scale metabolic model of Streptomyces yerevanensis NRRL B 16943: 31 reactions and 21 genes.
The model file names no subsystems; reactions are grouped by the subsystem or pathway that their identifiers have in BiGG, VMH, KEGG or MetaCyc, so a group may be only a fragment of its pathway.

reaction | equation | compartment | EC | gene rule | PMID
Chloride transport out via proton antiport (2:1) (periplasm) | H+ [cytosol] + 2 Chloride [periplasm] → 2 Chloride [cytosol] + H+ [periplasm] | several | - | - | -
Cobalt (Co+2) ABC transporter (periplasm) | ATP [cytosol] + Co2+ [cytosol] + H2O [cytosol] → ADP [cytosol] + H+ [cytosol] + Phosphate [cytosol] + Co2+ [periplasm] | several | - | WP_033319850.1 | -
Cobalt (Co+2) transport out via proton antiport (periplasm) | Co2+ [cytosol] + H+ [periplasm] → H+ [cytosol] + Co2+ [periplasm] | several | - | WP_033326692.1 or WP_033327362.1 or WP_078491643.1 | -
Cuprous Oxidase (Cu+1) | 4 Cu+ + 4 H+ + O2 → 4 Cu2+ + 2 H2O | periplasm | 1.16.3 | WP_051745026.1 | -
Glycosyl transferase | Enterochelin + UDPglucose → H+ + UDP + Enterobactin monoglycosylated | cytosol | - | WP_033324666.1 | -
Glycosyl transferase | UDPglucose + Enterobactin monoglycosylated → H+ + UDP + Salmochelin-S4 | cytosol | - | WP_033324666.1 | -
FMNH2-dependent monooxygenase | Reduced FMN + Isethionic acid + O2 → FMN + Glycolaldehyde + H+ + H2O + Sulfite | cytosol | 1.14.14.5 | WP_033327834.1 | -
FMNH2-dependent monooxygenase (methanesulfonate) | Reduced FMN + Methanesulfonate + O2 → Formaldehyde + FMN + H+ + H2O + Sulfite | cytosol | 1.14.14.5 | WP_033327834.1 | -
FMNH2-dependent monooxygenase (ethanesulfonate) | Ethanesulfonate + Reduced FMN + O2 → Acetaldehyde + FMN + H+ + H2O + Sulfite | cytosol | - | WP_033327834.1 | -
FMNH2-dependent monooxygenase (butanesulfonate) | Butanesulfonate + Reduced FMN + O2 → Butanal + FMN + H+ + H2O + Sulfite | cytosol | 1.14.14.5 | WP_033327834.1 | -
FMNH2-dependent monooxygenase (sulfoacetate) | Reduced FMN + O2 + Sulfoacetate → FMN + Glyoxylate + H+ + H2O + Sulfite | cytosol | - | WP_033327834.1 | -
Enterochelin transport (secretion periplasm) | Enterochelin [periplasm] + H+ [periplasm] → H+ [cytosol] + Enterochelin [extracellular space] | several | - | - | -
Manganese (Mn+2) transport out via proton antiport (periplasm) | Mn2+ [cytosol] + H+ [periplasm] → H+ [cytosol] + Mn2+ [periplasm] | several | - | WP_033326692.1 or WP_033327362.1 or WP_078491643.1 | -
Molybdate transport via ABC system (periplasm) | ATP [cytosol] + H2O [cytosol] + Molybdate [periplasm] → ADP [cytosol] + H+ [cytosol] + Molybdate [cytosol] + Phosphate [cytosol] | several | 3.6.3.29 | - | -
Sodium proton antiporter (H:NA is 2) (periplasm) | Sodium [cytosol] + 2 H+ [periplasm] → 2 H+ [cytosol] + Sodium [periplasm] | several | - | WP_033321748.1 | -
Sodium transport out via proton antiport (cytoplasm to periplasm) | Sodium [cytosol] + H+ [periplasm] → H+ [cytosol] + Sodium [periplasm] | several | - | WP_033328855.1 or WP_078492030.1 or WP_078492314.1 or WP_078492337.1 | -
Ammonia reversible transport (periplasm) | Ammonium [periplasm] ⇌ Ammonium [cytosol] | several | - | none (spontaneous) | -
O2 transport via diffusion (periplasm) | O2 [periplasm] ⇌ O2 [cytosol] | several | - | none (spontaneous) | -
Phosphate reversible transport via symport (periplasm) | H+ [periplasm] + Phosphate [periplasm] ⇌ H+ [cytosol] + Phosphate [cytosol] | several | - | WP_033324316.1 | -
Salmochelin S4 transport secretion periplasm | H+ [periplasm] + Salmochelin-S4 [periplasm] → H+ [cytosol] + Salmochelin-S4 [extracellular space] | several | - | - | -
Sulfate transport in via proton symport (periplasm to cytoplasm) | H+ [periplasm] + Sulfate [periplasm] → H+ [cytosol] + Sulfate [cytosol] | several | - | - | -
Zinc (Zn+2) transport out via proton antiport (periplasm) | Zinc [cytosol] + H+ [periplasm] → H+ [cytosol] + Zinc [periplasm] | several | - | WP_033326692.1 or WP_033327362.1 or WP_078491643.1 | -
Cadmium (Cd+2) transport out via proton antiport (periplasm) | Cadmium [cytosol] + H+ [periplasm] → H+ [cytosol] + Cadmium [periplasm] | several | - | WP_033326692.1 or WP_033327362.1 or WP_078491643.1 | -
Cadmium (+2) transport in via permease (no H+) | Cadmium [periplasm] → Cadmium [cytosol] | several | - | - | -
Iron (II) transport via ABC system (periplasm) | ATP [cytosol] + H2O [cytosol] + Fe2+ [periplasm] → ADP [cytosol] + Fe2+ [cytosol] + H+ [cytosol] + Phosphate [cytosol] | several | - | WP_033318899.1 or WP_033324986.1 | -
Iron (Fe+2) transport out via proton antiport (periplasm) | Fe2+ [cytosol] + H+ [periplasm] → H+ [cytosol] + Fe2+ [periplasm] | several | - | WP_033327362.1 or WP_078491643.1 | -
Ferroxidase | 4 Fe2+ + 4 H+ + O2 → 4 Fe3+ + 2 H2O | periplasm | 1.16.3.1 | WP_051745026.1 | -
Potassium transport in via proton symport (periplasm) | H+ [periplasm] + Potassium [periplasm] → H+ [cytosol] + Potassium [cytosol] | several | - | WP_033318825.1 or WP_033318826.1 or WP_033320379.1 | -
Potassium transport out via proton antiport (periplasm) | Potassium [cytosol] + H+ [periplasm] → H+ [cytosol] + Potassium [periplasm] | several | - | WP_078492314.1 or WP_078492337.1 | -
Nickle (Ni+2) transport out via proton antiport (periplasm) | Nickel [cytosol] + H+ [periplasm] → H+ [cytosol] + Nickel [periplasm] | several | - | WP_033326692.1 or WP_033327362.1 or WP_078491643.1 | -
Nickel transport via ABC system (uptake, periplasm) | ATP [cytosol] + H2O [cytosol] + Nickel [periplasm] → ADP [cytosol] + H+ [cytosol] + Nickel [cytosol] + Phosphate [cytosol] | several | 3.6.3.24 | WP_033323062.1 and WP_033323063.1 and WP_033323064.1 | -

Subsystem: Inorganic Ion Transport and Metabolism